EMBL GEMs Pseudonocardia thermophila DSM 43832: Reactions with no subsystem
Organism: Pseudonocardia thermophila DSM 43832
21 reactions and 15 genes.

1. Alcohol dehydrogenase (propanol), EC 1.1.1.202
   NAD+ + 1-Propanol <=> H+ + NADH + Propanal  (cytosol)
   Genes: WP_073457656.1 or WP_084755031.1

2. Arsenate reductase (thioredoxin), EC 1.20.4.4
   Arsenate + Reduced thioredoxin => Arsenite + H2O + Oxidized thioredoxin  (cytosol)
   Genes: WP_073457707.1

3. Cystathionine b synthase
   L-Homocysteine + L-Serine => H2O + L Cystathionine  (cytosol)

4. Cystathionine g lyase
   H2O + L Cystathionine => 2-Oxobutanoate + L-Cysteine + Ammonium  (cytosol)
   Genes: WP_073457144.1

5. Cysteine lyase (nadph)
   L-Cysteine + H+ + NADPH => L-Alanine + Hydrogen sulfide + NADP+  (cytosol)
   Genes: WP_084755518.1

6. Biomass reaction
   0.000215957 10-Formyltetrahydrofolate + 0.497466 L-Alanine + 0.000215957 S-Adenosyl-L-methionine + 0.286451 L-Arginine + 0.233442 L-Asparagine + 0.233442 L-Aspartate + 52.4155 ATP + 0.00504062 Calcium + 0.00504062 Chloride + 0.000557809 CoA + 9.68419e-05 Co2+ + 0.129292 CTP + 0.000686609 Cu2+ + 0.0886878 L-Cysteine + 0.0253397 DATP + 0.0261638 DCTP + 0.0261638 DGTP + 0.0253397 DTTP + 0.000215957 FAD + 0.00650293 Fe2+ + 0.00756142 Fe3+ + 0.254849 L-Glutamine + 0.254849 L-Glutamate + 0.59329 Glycine + 0.208303 GTP + 47.0666 H2O + 0.0917461 L-Histidine + 0.281354 L-Isoleucine + 0.189029 Potassium + 0.436303 L-Leucine + 0.332324 L-Lysine + 0.148832 L-Methionine + 0.00840103 Magnesium + 0.000215957 5,10-Methylenetetrahydrofolate + 0.000669178 Mn2+ + 9.68419e-05 Menaquinol 8 + 0.00177318 NAD+ + 0.000432883 NADP+ + 0.179414 L-Phenylalanine + 0.214074 L-Proline + 0.000215957 Pyridoxal 5'-phosphate + 0.000215957 Riboflavin + 0.208977 L-Serine + 0.004201 Sulfate + 0.000215957 5,6,7,8-Tetrahydrofolate + 0.000215957 Thiamine diphosphate + 0.245675 L-Threonine + 0.0550478 L-Tryptophan + 0.133541 L-Tyrosine + 0.0968419 Undecaprenyl-diphospho-N-acetylmuramoyl-(N-acetylglucosamine)-L-ala-D-glu-meso-2,6-diaminopimeloyl-D-ala-D-ala + 0.139553 UTP + 0.409798 L-Valine + 0.000330231 Zinc => 52.2462 ADP + 52.2462 H+ + 52.242 Phosphate + 0.749462 Diphosphate  (cytosol)

7. ECHH 0
   H2 + 2 Ferredoxin (oxidized) 2[4Fe-4S] <=> 2 H+ + 2 Ferredoxin (reduced) 2[4Fe-4S]  (cytosol)

8. 3 hydroxyacyl CoA dehydratase  3 hydroxydodecanoyl CoA
   (S)-3-Hydroxydodecanoyl-CoA <=> H2O + Trans Dodec 2 enoyl CoA  (cytosol)
   Genes: WP_073458000.1 or WP_073459084.1

9. 3 hydroxyacyl CoA dehydrogenase  acetoacetyl CoA
   Acetoacetyl-CoA + H+ + NADH <=> NAD+ + S 3 Hydroxybutyryl CoA  (cytosol)
   Genes: WP_073455797.1

10. 3 hydroxyacyl CoA dehydratase  3 hydroxybutanoyl CoA
   S 3 Hydroxybutyryl CoA <=> Crotonoyl-CoA + H2O  (cytosol)
   Genes: WP_073458000.1 or WP_073459084.1

11. Acetohydroxy acid isomeroreductase, EC 1.1.1.86
   (S)-2-Acetolactate + H+ + NADPH => (R)-2,3-Dihydroxy-3-methylbutanoate + NADP+  (cytosol)
   Genes: WP_073455860.1

12. 3-ketoacyl-CoA thiolase, EC 2.3.1.9
   3-Oxohexanoyl-CoA + CoA => Acetyl-CoA + Butanoyl-CoA  (cytosol)
   Genes: WP_073455216.1 or WP_073457028.1 or WP_073457621.1

13. Hydroxymethylglutaryl CoA synthase (ir), EC 2.3.3.10
   Acetoacetyl-CoA + Acetyl-CoA + H2O => CoA + H+ + Hydroxymethylglutaryl CoA  (cytosol)

14. 3-ketoacyl-CoA thiolase, EC 2.3.1.9
   3-Oxooctanoyl-CoA + CoA => Acetyl-CoA + Hexanoyl-CoA (n-C6:0CoA)  (cytosol)
   Genes: WP_073455216.1 or WP_073457028.1 or WP_073457621.1

15. 3-ketoacyl-CoA thiolase, EC 2.3.1.9
   3-Oxodecanoyl-CoA + CoA => Acetyl-CoA + Octanoyl-CoA (n-C8:0CoA)  (cytosol)
   Genes: WP_073455216.1 or WP_073457028.1 or WP_073457621.1

16. 3-ketoacyl-CoA thiolase, EC 2.3.1.9
   3-Oxododecanoyl-CoA + CoA => Acetyl-CoA + Decanoyl-CoA (n-C10:0CoA)  (cytosol)
   Genes: WP_073455216.1 or WP_073457028.1 or WP_073457621.1

17. 3-ketoacyl-CoA thiolase, EC 2.3.1.9
   3-Oxotetradecanoyl-CoA + CoA => Acetyl-CoA + Dodecanoyl-CoA (n-C12:0CoA)  (cytosol)
   Genes: WP_073455216.1 or WP_073457028.1 or WP_073457621.1

18. 3-ketoacyl-CoA thiolase, EC 2.3.1.9
   3-Oxohexadecanoyl-CoA + CoA => Acetyl-CoA + Tetradecanoyl-CoA (n-C14:0CoA)  (cytosol)
   Genes: WP_073455216.1 or WP_073457028.1 or WP_073457621.1

19. OP4ENH3, EC 4.2.1.80
   H2O + 2-Oxopent-4-enoate => 4-Hydroxy-2-oxopentanoate  (cytosol)
   Genes: WP_073456341.1

20. Phosphoglycerate mutase, EC 5.4.2.12
   3-Phospho-D-glycerate <=> D-Glycerate 2-phosphate  (cytosol)
   Genes: WP_073460129.1

21. PPGKr, EC 3.1.3.9
   D-Glucose 6-phosphate + H2O => D-Glucose + Phosphate  (cytosol)
   Genes: WP_073456081.1

Genes: WP_073457656.1, WP_084755031.1, WP_073457707.1, WP_084755518.1, WP_073457144.1, WP_073458000.1, WP_073459084.1, WP_073455797.1, WP_073455860.1, WP_073455216.1, WP_073457028.1, WP_073457621.1, WP_073456341.1, WP_073460129.1, WP_073456081.1